1,4-dihydroxy-2-naphthoate biosynthesis in Soonwooa buanensis

Class: Quinol/quinone metabolism. Proteins placed by automatic annotation (unreviewed entries).

Sub-pathway: 1,4-dihydroxy-2-naphthoate from chorismate
Step 2 of 7: 2-succinyl-5-enolpyruvyl-6-hydroxy-3-cyclohexene-1-carboxylic-acid synthase (EC 2.2.1.9). Genes: menD (SAMN05660477_02305, A0A1T5FUU1)
  isochorismate + 2-oxoglutarate + H(+) = 5-enolpyruvoyl-6-hydroxy-2-succinyl-cyclohex-3-ene-1-carboxylate + CO2 [RHEA:25593]
Step 6 of 7: 1,4-dihydroxy-2-naphthoyl-CoA synthase (EC 4.1.3.36). Genes: menB (SAMN05660477_02843, A0A1T5GHL1)
  2-succinylbenzoyl-CoA + H(+) = 1,4-dihydroxy-2-naphthoyl-CoA + H2O [RHEA:26562]
